# Pym1
Organism: Rattus norvegicus (translated from human by orthology)
Evidence: text mining, prediction, high-throughput screens or automatic expansion of pathway diagrams; not curated as such by hand
Identifier: A0A8I6GKW1

Text-mined or predicted regulation:
1. Transcription factors without a cited paper, each regulates transcription of Pym1: A0A8I5ZMQ8, Egr1, Esr1, Foxa1, Hnf4a, Tfap2c [PAZAR, DoRothEA confidence D]; A0A8I6AE94, Arid2 [ReMap, DoRothEA confidence D]; A0A8I6ASJ8, Zbtb7a [ENCODE-proximal]; Elk1 [HOCOMOCO, JASPAR, ReMap, DoRothEA confidence C]; Ep300 [ENCODE-distal]; Ets1 [HOCOMOCO, JASPAR, PAZAR, DoRothEA confidence C]